EMBL GEMs Streptococcus henryi DSM 19005, a genome-scale metabolic model of Streptococcus henryi DSM 19005: subsystems with one or two reactions
The model file names no subsystems; reactions are grouped by the subsystem or pathway that their identifiers have in BiGG, VMH, KEGG or MetaCyc, so a group may be only a fragment of its pathway.

Carbohydrate Metabolism
- (S)-2-Acetolactate + H+ => CO2 + R Acetoin in the cytosol. Acetolactate decarboxylase (EC 4.1.1.5), encoded by WP_018165506.1.

Alternate Carbon, Butanediol Metabolism
- CoA + NAD+ + R Acetoin => Acetaldehyde + Acetyl-CoA + H+ + NADH in the cytosol. Acetoin dehydrogenase, no gene assigned.

Pyruvate Met
- Acetyl phosphate + H2O => Acetate + H+ + Phosphate in the cytosol. Acylphosphatase (2) (EC 3.6.1.7), encoded by WP_018165680.1.

Nucleotides
- DAMP + DATP <=> 2 DADP in the cytosol. Adenylate kinase (d form), encoded by WP_018164531.1.

Purine metabolism (De novo)
- 5-amino-1-(5-phospho-D-ribosyl)imidazole + ATP + CO2 + H2O => 5-amino-1-(5-phospho-D-ribosyl)imidazole-4-carboxylate + ADP + 2 H+ + Phosphate in the cytosol. Phosphoribosylaminoimidazole carboxylase  ATP dependent, encoded by WP_018164500.1 and WP_026183109.1.

IMP Biosynthesis
- 5-amino-1-(5-phospho-D-ribosyl)imidazole + CO2 <=> 5-amino-1-(5-phospho-D-ribosyl)imidazole-4-carboxylate + H+ in the cytosol. Phosphoribosylaminoimidazole carboxylase (EC 4.1.1.21), no gene assigned.

TCA cycle
- NAD+ + Dihydrolipoamide => H+ + NADH + Lipoamide in the cytosol. Pyruvate dehydrogenase (dihydrolipoamide dehydrogenase) reversible (EC 1.8.1.4), encoded by WP_018164061.1 or WP_018164230.1.
- 2-Oxoglutarate + H+ + Lipoamide <=> CO2 + S Succinyldihydrolipoamide in the cytosol. Oxoglutarate dehydrogenase (lipoamide) (EC 1.2.4.2), no gene assigned.

Glycerolipid metabolism
- D-Glyceraldehyde + H+ + NADPH => Glycerol + NADP+ in the cytosol. Alcohol dehydrogenase  glycerol  NADP (EC 1.1.1.72), encoded by WP_018163685.1 or WP_018165434.1.

Redox Metabolism
- Formaldehyde + H2O + NAD+ => Formate + 2 H+ + NADH in the cytosol. Aldehyde dehydrogenase  formaldehyde  NAD (EC 1.2.1.46), encoded by WP_018165472.1.

Phenylalanine, tyrosine and tryptophan biosynthesis
- Chorismate + Ammonium => Anthranilate + H+ + H2O + Pyruvate in the cytosol. Anthranilate synthase 2 (EC 4.1.3.27), encoded by WP_018165174.1 and WP_018165175.1.

Alternate Carbon and Nitrogen source, Amines and Polyamines Metabolism
- Betaine aldehyde + H2O + NADP+ => Glycine betaine + 2 H+ + NADPH in the cytosol. Betaine-aldehyde dehydrogenase (EC 1.2.1.8), no gene assigned.

Glycine, serine and threonine metabolism
- Glycine betaine + L-Homocysteine => L-Methionine + N,N-Dimethylglycine in the cytosol. Betaine-homocysteine S-methyltransferase (EC 2.1.1.5), no gene assigned.
- FAD + H2O + N,N-Dimethylglycine <=> FADH2 + Formaldehyde + Sarcosine in the cytosol. DMGDH, no gene assigned.

Cellulose Metabolism
- Phosphate + Cellobiose <=> D-Glucose 1-phosphate + D-Glucose in the cytosol. Cellobiose phosphorylase (EC 2.4.1.20), encoded by WP_018164952.1.

Other Amino Acid Metabolism
- Choline + NAD+ => Betaine aldehyde + H+ + NADH in the cytosol. Choline dehydrogenase (EC 1.1.1.1), encoded by WP_018164616.1.
- D-Alanine + H2O + O2 => Hydrogen peroxide + Ammonium + Pyruvate in the cytosol. D amino acid oxidase (EC 1.4.3.3), encoded by WP_018164424.1.

Membrane bioenergetics
- 4 H+ [cytosol] + 0.5 O2 [cytosol] + Menaquinol 7 [cytosol] => H2O [cytosol] + 4 H+ [extracellular space] + Menaquinone 7 [cytosol]. Menauinol oxidase  72 protons, no gene assigned.
- H+ + NADH + Menaquinone 7 => NAD+ + Menaquinol 7 in the cytosol. NADH dehydrogenase  Menaquinone 7  no proton, encoded by WP_018164322.1.

Purine metabolism
- ATP + Deoxyadenosine => ADP + DAMP + H+ in the cytosol. Deoxyadenosine kinase (EC 2.7.1.76), encoded by WP_018163733.1.
- ATP + IDP => ADP + ITP in the cytosol. Nucleoside diphosphate kinase  ATPIDP (EC 2.7.4.6), encoded by WP_018165486.1.

Riboflavin metabolism
- GTP + 3 H2O => Formate + 2 H+ + Diphosphate + 2 5 Diamino 6 hydroxy 4 5 phosphoribosylamino pyrimidine in the cytosol. GTP cyclohydrolase II, encoded by WP_018164256.1.
- H+ + H2O + 2 5 Diamino 6 hydroxy 4 5 phosphoribosylamino pyrimidine => 5-Amino-6-(5'-phosphoribosylamino)uracil + Ammonium in the cytosol. Diaminohydroxyphosphoribosylaminopyrimidine deaminase, encoded by WP_018164254.1.

Polyprenyl Metabolism
- Farnesyl diphosphate + 7 Isopentenyl diphosphate => 7 Diphosphate + All trans Decaprenyl diphosphate in the cytosol. Decaprenyl synthase (EC 2.5.1.91), no gene assigned.
- Isopentenyl diphosphate + All trans Decaprenyl diphosphate => Diphosphate + Undecaprenyl diphosphate in the cytosol. Undecaprenyl-diphosphate synthase, encoded by WP_018164572.1.

Energy Metabolism
- FADH2 + Menaquinone 8 => FAD + Menaquinol 8 in the cytosol. Menaquinone:FAD oxidoreductase, no gene assigned.
- 2 Fe3+ [extracellular space] + Ubiquinol [cytosol] => 2 Fe2+ [extracellular space] + 2 H+ [extracellular space] + Ubiquinone [cytosol]. Quinon:iron(III) oxidoreductase, no gene assigned.

Fatty acid synthesis
- 3 H+ + Malonyl-[acyl-carrier protein] + 2 NADPH + Octadecanoyl-ACP (n-C18:0ACP) => Acyl carrier protein + CO2 + H2O + 2 NADP+ + Eicosanoyl-ACP (n-C20:0) in the cytosol. Fatty acid biosynthesis (n-C20:0), no gene assigned.

Glutamate metabolism
- ATP + L-Glutamate + Ammonium => ADP + L-Glutamine + H+ + Phosphate in the cytosol. Glutamine synthetase (EC 6.3.1.2), encoded by WP_018165597.1.
- L-Glutamate + H2O + NADP+ <=> 2-Oxoglutarate + H+ + NADPH + Ammonium in the cytosol. Glutamate dehydrogenase (NADP) (EC 1.4.1.4), encoded by WP_018165784.1.

Glucan Metabolism
- 3 H2O + Beta-1,3/1,4-glucan (Barley, n=4, Glc beta1->3,4 Glc) => 4 D-Glucose in the cytosol. Glucan hydrolysis by beta-1,4- and beta-1,3 glucosidase, encoded by WP_018164629.1 or WP_018164637.1 or WP_018164947.1.
- 5 H2O + Beta-1,3/1,4-glucan (Barley, n=6, Glc beta1->3,4 Glc) => 6 D-Glucose in the cytosol. Glucan hydrolysis by beta-1,4- and beta-1,3 glucosidase, encoded by WP_018164629.1 or WP_018164637.1 or WP_018164947.1.

Glyoxylate Metabolism
- ATP + (R)-Glycerate => 3-Phospho-D-glycerate + ADP + H+ in the cytosol. Glycerate kinase (EC 2.7.1.31), encoded by WP_018164425.1.

Glyoxylate and dicarboxylate metabolism
- Glycine + H2O + O2 => Glyoxylate + Hydrogen peroxide + Ammonium in the cytosol. Glycine oxidase (EC 1.4.3.19, 1.4.3.3), encoded by WP_018164424.1.

Glutathione metabolism
- 2 Reduced glutathione + Hydrogen peroxide => Oxidized glutathione + 2 H2O in the cytosol. Glutathione peridoxase (EC 1.11.1.9), encoded by WP_018163725.1.

Tyrosine metabolism
- 2-Hydroxyhepta-2-4-dienedioate <=> 2-Oxohept-3-ene-1,7-dioate in the cytosol. 2-hydroxyhepta-2,4-diene-1,7-dioate isomerase, encoded by WP_018165232.1.

Central Metabolism
- Myo-Inositol + NAD+ => H+ + NADH + 2-Inosose in the cytosol. Inositol 2-dehydrogenase (EC 1.1.1.18), encoded by WP_018164976.1.

Laminarine Metabolism
- H2O + Laminaribiose => 2 D-Glucose in the cytosol. Laminaribiase, encoded by WP_018164629.1 or WP_018164637.1.
- 14 H2O + Laminarin (n=30 repeat units, beta -1,3 glc) => 15 Laminaribiose in the extracellular space. Laminarinase (extracellular), encoded by WP_018164947.1.

Nicotinate and nicotinamide metabolism
- H+ + Nicotinate + 5-Phospho-alpha-D-ribose 1-diphosphate => Nicotinate D-ribonucleotide + Diphosphate in the cytosol. NAPRTase (EC 2.4.2.11), encoded by WP_018164925.1.

Biomass and maintenance functions
- ATP + H2O => ADP + H+ + Phosphate in the cytosol. Nucleoside-triphosphatase (ATP) (EC 3.6.4.9), encoded by WP_018164701.1 or WP_018164844.1 or WP_018165129.1.
- ATP + H2O => ADP + H+ + Phosphate in the cytosol. ATP maintenance requirement (EC 3.6.1.15, 3.6.1.3, 3.6.1.5), spontaneous (no gene).

Propanoate metabolism
- ATP + Bicarbonate + Propanoyl-CoA => ADP + H+ + (S)-Methylmalonyl-CoA + Phosphate in the cytosol. Propionyl-CoA carboxylase (EC 6.4.1.3), no gene assigned.

Starch metabolism
- 399 H2O + Pullulan (n=1200 repeat units, alpha-1,4 and alph-1,6 bounds) => 400 Maltotriose in the extracellular space. Pullulane hydrolysis by alpha-1,6 pullulanase and ?, encoded by WP_026183078.1.

Pyridoxine Metabolism
- 2 Hydrogen peroxide + Pyridoxamine => 2 H2O + Ammonium + 0.5 O2 + Pyridoxal in the cytosol. Pyridoxal oxidase (EC 1.4.3.5), no gene assigned.

ATP-driven transport
- ATP [cytosol] + H2O [cytosol] + Raffinose [extracellular space] => ADP [cytosol] + H+ [cytosol] + Phosphate [cytosol] + Raffinose [cytosol]. Raffinose transport via ABC system (import), no gene assigned.
- ATP [cytosol] + H2O [cytosol] + L-Threonine [extracellular space] => ADP [cytosol] + H+ [cytosol] + Phosphate [cytosol] + L-Threonine [cytosol]. L-threonine transport via ABC system, encoded by WP_018165393.1 and WP_018165394.1 and WP_018165395.1 and WP_018165396.1 and WP_018165397.1.

Raffinose Metabolism
- H2O + Raffinose => D-Fructose + Melibiose in the cytosol. Raffinose hydrolyzing enzyme (EC 3.2.1.26), encoded by WP_018164667.1 or WP_018165021.1 or WP_018165453.1.

Alternate Carbon source
- H2O + Raffinose => D-Fructose + Melibiose in the periplasm. Raffinose hydrolase (EC 3.2.1.26), encoded by WP_018165021.1.

Secondary transporters
- H+ [extracellular space] + D-Sorbitol [extracellular space] => H+ [cytosol] + D-Sorbitol [cytosol]. D sorbitol transport in via proton symport, encoded by WP_018163975.1.

Oxidoreduction of electron transfer metabolites
- H+ + NADPH + Succinyl-CoA <=> CoA + NADP+ + Succinic semialdehyde in the cytosol. Succinyl-coA reductase (NADPH) (EC 1.2.1.76), encoded by WP_026183087.1.

Phosphate and sulfur
- 4 H+ + 3 NADPH + Sulfite => 3 H2O + Hydrogen sulfide + 3 NADP+ in the cytosol. Sulfite reductase  NADPH2 (EC 1.8.1.2), encoded by WP_018163739.1.

Lipopolysaccharide biosynthesis
- DTDP-L-rhamnose + NADP+ <=> DTDP-4-dehydro-6-deoxy-L-mannose + H+ + NADPH in the cytosol. DTDP-4-dehydrorhamnose reductase (EC 1.1.1.133), encoded by WP_018165715.1.

Glycine, serine, alanine, and threonine metabolism
- L-Allo-threonine => Acetaldehyde + Glycine in the cytosol. L-allo-Threonine Aldolase (EC 4.1.2.5), encoded by WP_018164332.1.
- L-Threonine => Acetaldehyde + Glycine in the cytosol. Threonine aldolase (EC 4.1.2.5), encoded by WP_018164332.1.

Thiamine metabolism
- H2O + Thiamin => 4-Amino-5-hydroxymethyl-2-methylpyrimidine + 4-Methyl-5-(2-hydroxyethyl)-thiazole + H+ in the cytosol. Thiaminase (EC 3.5.99.2), no gene assigned.

Tryptophan metabolism
- 2-Oxoglutarate + L-Tryptophan <=> L-Glutamate + Indolepyruvate in the cytosol. Tryptophan transaminase (EC 2.6.1.27), encoded by WP_018164088.1 or WP_018164373.1 or WP_018165335.1 or WP_026183219.1.